Organism: Luteitalea pratensis. Proteins placed by automatic annotation (unreviewed entries).

Sub-pathway: AMP from ADP
Step 1 of 1: adenylate kinase (EC 2.7.4.3). Genes: adk (LuPra_04858, A0A143PS91)
  AMP + ATP = 2 ADP [RHEA:12973]

Sub-pathway: AMP from adenine
Step 1 of 1: adenine phosphoribosyltransferase (EC 2.4.2.7). Genes: apt (LuPra_03681, A0A143PQQ7)
  AMP + diphosphate = 5-phospho-alpha-D-ribose 1-diphosphate + adenine [RHEA:16609]

Pathway: AMP biosynthesis via salvage pathway (purine metabolism) in Luteitalea pratensis.
